Path2Models BMID000000141965: Glutathione metabolism
Organism: Acidiphilium cryptum (strain JF-5)
18 reactions and 29 genes.
The model assigns no subsystems; reactions are grouped by the KEGG pathway of their KEGG reaction, so a group may be only a fragment of its pathway. Arrows are two-way because the pipeline did not curate directions.

- H(+) + 6-O-phosphono-D-glucono-1,5-lactone + NADPH <-> NADP(+) + beta-D-glucose 6-phosphate(2-) in the intracellular. D-glucose-6-phosphate:NADP+ 1-oxidoreductase (EC 1.1.1.49), encoded by Acry_0465 or Acry_1275 or MetaCyc_GHET_472_MONOMER or MetaCyc_GHET_1292_MONOMER. KEGG R00835, R02736.
- CO(2) + D-ribulose 5-phosphate(2-) + NADPH <-> 6-phosphonatooxy-D-gluconate + NADP(+) in the intracellular. 6-phospho-D-gluconate:NADP+ 2-oxidoreductase (decarboxylating) (EC 1.1.1.-, 1.1.1.44), encoded by Acry_1276 or MetaCyc_GHET_1293_MONOMER. KEGG R01528.
- CO(2) + 2-oxoglutarate + NADPH <-> NADP(+) + isocitrate(3-) in the intracellular. Isocitrate:NADP+ oxidoreductase (decarboxylating) (EC 1.1.1.42), encoded by Acry_0565 or Acry_2029. KEGG R00267.
- H(+) + glutathione disulfide(2-) + NADPH <-> NADP(+) + 2 glutathione in the intracellular. glutathione:NADP+ oxidoreductase (EC 1.6.4.2, 1.8.1.7), encoded by Acry_1981. KEGG R00115.
- H(+) + glutathione + ADP + phosphate <-> glycine + ATP + L-gamma-glutamyl-L-cysteinate(1-) in the intracellular. gamma-L-glutamyl-L-cysteine:glycine ligase (ADP-forming) (EC 6.3.2.3), encoded by Acry_2025 or MetaCyc_GHET_2062_MONOMER. KEGG R00497.
- H(+) + L-gamma-glutamyl-L-cysteinate(1-) + ADP + phosphate <-> ATP + L-cysteine zwitterion + L-glutamate in the intracellular. L-glutamate:L-cysteine gamma-ligase (ADP-forming) (EC 6.3.2.2), encoded by Acry_1875 or MetaCyc_GHET_1909_MONOMER. KEGG R00894.
- H2O + L-cysteinylglycine <-> glycine + L-cysteine zwitterion in the intracellular. L-cysteinylglycine dipeptidase (EC 3.4.11.1, 3.4.11.2, 3.4.11.23, 3.4.13.-, 3.4.13.18, 3.4.13.3), encoded by Acry_2104 or Acry_0419 or Acry_1204 or MetaCyc_GHET_2141_MONOMER. KEGG R00899.
- H2O + R-S-Cysteinylglycine <-> S-alkyl-L-cysteine + glycine in the intracellular. R04951 (EC 3.4.11.1, 3.4.11.2, 3.4.11.23, 3.4.13.-), encoded by Acry_2104 or Acry_0419 or Acry_1204. KEGG R04951.
- H2O + R-S-Glutathione <-> H(+) + R-S-Cysteinylglycine + L-glutamate in the intracellular. (5-Glutamyl)-peptide:amino-acid 5-glutamyltransferase (EC 2.3.2.2), encoded by Acry_1628 or Acry_2749. KEGG R03916.
- H2O + glutathione <-> L-cysteinylglycine + L-glutamate in the intracellular. glutathione gamma-glutamylaminopeptidase (EC 2.3.2.2, 3.4.11.4, 3.4.19.13), encoded by Acry_1628 or Acry_2749. KEGG R00494.
- H(+) + an L-amino acid + glutathione <-> 5-L-glutamyl amino acid + L-cysteinylglycine in the intracellular. glutathione:L-amino-acid 5-glutamyltransferase (EC 2.3.2.2), encoded by Acry_1628 or Acry_2749 or MetaCyc_GHET_2799_MONOMER. KEGG R01262.
- H(+) + an L-amino acid + 5-oxo-L-prolinate <-> 5-L-glutamyl amino acid in the intracellular. (5-L-Glutamyl)-L-amino-acid 5-glutamyltransferase (cyclizing) (EC 2.3.2.4), no gene assigned. KEGG R03749.
- 2 H2O + ATP + 5-oxo-L-prolinate <-> H(+) + ADP + L-glutamate + phosphate in the intracellular. 5-oxo-L-proline amidohydrolase (ATP-hydrolysing) (EC 3.5.2.9), no gene assigned. KEGG R00251.
- hexyl group + R-S-Glutathione <-> glutathione + RX in the intracellular. RX:glutathione R-transferase (EC 2.5.1.18), encoded by Acry_0240 or Acry_0261 or Acry_0813 or Acry_1977 or Acry_2111. KEGG R03522.
- H(+) + L-ornithinium(1+) <-> putrescine + CO(2) in the intracellular. L-ornithine carboxy-lyase (putrescine-forming) (EC 4.1.1.17), encoded by Acry_2180 or MetaCyc_GHET_2218_MONOMER. KEGG R00670.
- H(+) + spermidine(3+) + 5'-S-methyl-5'-thioadenosine <-> putrescine + S-adenosylmethioninaminium in the intracellular. S-adenosylmethioninamine:putrescine 3-aminopropyltransferase (EC 2.5.1.16), encoded by Acry_2191 or MetaCyc_GHET_2229_MONOMER. KEGG R01920.
- H(+) + 5'-S-methyl-5'-thioadenosine + spermine(4+) <-> spermidine(3+) + S-adenosylmethioninaminium in the intracellular. S-adenosylmethioninamine:spermidine 3-aminopropyltransferase (EC 2.5.1.16, 2.5.1.22), encoded by Acry_2191. KEGG R02869.
- H(+) + 5'-S-methyl-5'-thioadenosine + aminopropylcadaverine <-> S-adenosylmethioninaminium + cadaverine in the intracellular. S-adenosylmethioninamine:cadaverine 3-aminopropyltransferase (EC 2.5.1.16), encoded by Acry_2191. KEGG R08359.

Genes: Acry_1276, MetaCyc_GHET_1293_MONOMER, Acry_0465, Acry_1275, MetaCyc_GHET_472_MONOMER, MetaCyc_GHET_1292_MONOMER, Acry_2191, MetaCyc_GHET_2229_MONOMER, Acry_2180, MetaCyc_GHET_2218_MONOMER, Acry_2104, Acry_0419, Acry_1204, Acry_1628, Acry_2749, Acry_0565, Acry_2029, Acry_2025, MetaCyc_GHET_2062_MONOMER, Acry_1875, MetaCyc_GHET_1909_MONOMER, MetaCyc_GHET_2141_MONOMER, MetaCyc_GHET_2799_MONOMER, Acry_0240, Acry_0261, Acry_0813, Acry_1977, Acry_2111, Acry_1981